Phosphonate and phosphinate metabolism - Collimonas arenae
KEGG pathway care00440
Organism: Collimonas arenae (Prokaryotes > Bacteria > Betaproteobacteria > Collimonas)
Genes are placed on KEGG's reference pathway by orthology. The organism may not use every step.
Class: Metabolism > Metabolism of other amino acids

Natural products containing carbon-phosphorous bonds, so-called C-P compounds, are derivatives of phosphonate and phosphinate with substitution of alkyl group for hydrogen of phosphorus-hydrogen bonds. C-P compounds have been found in many organisms, but only protists and bacteria, mostly Actinobacteria, have biosynthetic capacity. A common reaction in the biosynthetic pathway is C-P bond forming reaction from phosphoenolpyruvate (PEP) to phosphonopyruvate (PnPy) catalyzed by PEP phosphomutase. 2-Aminoethylphosphonate (AEP) is the most abundant C-P compound in the natural world. AEP derivatives include phosphonoprotein, phosphonoglycan, and phosphonolipid. Other known C-P compounds are bioactive substances used in medicine (antibiotics) and agriculture (herbicide) such as fosfomycin, FR-33289, rhizocticin, and bialaphos.

## Reactions
- Phosphonoacetaldehyde => Phosphonoacetate. Phosphonoacetaldehyde + NAD+ + H2O <=> Phosphonoacetate + NADH + H+ (R04251, EC 1.2.1.-). Catalysed by phosphonoacetaldehyde dehydrogenase: LT85_0695.
- Phosphonoacetate => Acetate. Phosphonoacetate + H2O <=> Acetate + Orthophosphate (R00318, EC 3.11.1.2). Catalysed by phosphonoacetate hydrolase: LT85_0694.
- 2-Aminoethylphosphonate => Phosphonoacetaldehyde. 2-Aminoethylphosphonate + Pyruvate <=> Phosphonoacetaldehyde + L-Alanine (R04152, EC 2.6.1.37). Catalysed by 2-aminoethylphosphonate-pyruvate transaminase: LT85_0692.
